Molybdopterin biosynthesis in Cupriavidus necator H16

Class: Cofactor biosynthesis. Proteins placed by automatic annotation (unreviewed entries).

Member: molybdopterin synthase (EC 2.8.1.12). Genes: moaE (H16_A2262, Q0K9G2)
  2 [molybdopterin-synthase sulfur-carrier protein]-C-terminal-Gly-aminoethanethioate + cyclic pyranopterin phosphate + H2O = molybdopterin + 2 [molybdopterin-synthase sulfur-carrier protein]-C-terminal Gly-Gly + 2 H(+) [RHEA:26333]
Member: molybdopterin adenylyltransferase (EC 2.7.7.75). Genes: mog (H16_A2707, Q0K885)
  molybdopterin + ATP + H(+) = adenylyl-molybdopterin + diphosphate [RHEA:31331]
Member: molybdopterin molybdotransferase (EC 2.10.1.1). Genes: moeA3 (H16_B1469, Q0K167), moeA2 (H16_A2583, Q0K8K5), moeA1 (H16_A2264, Q0K9G0)
  adenylyl-molybdopterin + molybdate = Mo-molybdopterin + AMP + H(+) [RHEA:35047]
Member: GTP 3',8-cyclase (EC 4.1.99.22). Genes: moaA (H16_B1466, Q0K170), moaA1 (H16_A2581, Q0K8K7)
  GTP + AH2 + S-adenosyl-L-methionine = (8S)-3',8-cyclo-7,8-dihydroguanosine 5'-triphosphate + 5'-deoxyadenosine + L-methionine + A + H(+) [RHEA:49576]
